One subsystem of AGORA2 uncultured Blautia sp ERR1022314, a genome-scale metabolic model of uncultured Blautia sp ERR1022314, version 2.01: 6 reactions and 22 genes.

1. N-acetylglutamate synthase, EC 2.3.1.1
   Acetyl-CoA + L-glutamate -> N-acetyl-L-glutamate(2-) + Coenzyme A + proton  (cytosol)
   Genes: (uncultured_Blautia_sp_ERR1022314.RAST.CDS.6247 or uncultured_Blautia_sp_ERR1022314.RAST.CDS.660) or (uncultured_Blautia_sp_ERR1022314.RAST.CDS.4687 or uncultured_Blautia_sp_ERR1022314.RAST.CDS.3108 or uncultured_Blautia_sp_ERR1022314.RAST.CDS.5524 or uncultured_Blautia_sp_ERR1022314.RAST.CDS.2768 or uncultured_Blautia_sp_ERR1022314.RAST.CDS.2373 or uncultured_Blautia_sp_ERR1022314.RAST.CDS.1549 or uncultured_Blautia_sp_ERR1022314.RAST.CDS.1761 or uncultured_Blautia_sp_ERR1022314.RAST.CDS.1829 or uncultured_Blautia_sp_ERR1022314.RAST.CDS.6015)

2. Acetylornithine deacetylase, reversible, EC 3.5.1.14, 3.5.1.16
   N(2)-acetyl-L-ornithine + Water <-> Acetate + Ornithine  (cytosol)
   Genes: (uncultured_Blautia_sp_ERR1022314.RAST.CDS.2614 or uncultured_Blautia_sp_ERR1022314.RAST.CDS.5800 or uncultured_Blautia_sp_ERR1022314.RAST.CDS.4139 or uncultured_Blautia_sp_ERR1022314.RAST.CDS.5822) or uncultured_Blautia_sp_ERR1022314.RAST.CDS.2632

3. ornithine carbamoyltransferase, EC 2.1.3.3
   Carbamoyl phosphate + Ornithine <-> L-citrulline + proton + hydrogenphosphate  (cytosol)
   Genes: uncultured_Blautia_sp_ERR1022314.RAST.CDS.663 or uncultured_Blautia_sp_ERR1022314.RAST.CDS.2211 or uncultured_Blautia_sp_ERR1022314.RAST.CDS.4416

4. Ornithine Decarboxylase, EC 4.1.1.17
   proton + Ornithine -> Carbon dioxide + Putrescine  (cytosol)
   Genes: uncultured_Blautia_sp_ERR1022314.RAST.CDS.5680

5. N-acetyl-g-glutamyl-phosphate reductase, EC 1.2.1.38
   2-acetamido-5-oxopentanoate + Nicotinamide adenine dinucleotide phosphate + hydrogenphosphate <-> N-acetyl-L-gamma-glutamyl phosphate(3-) + proton + Nicotinamide adenine dinucleotide phosphate - reduced  (cytosol)
   Genes: uncultured_Blautia_sp_ERR1022314.RAST.CDS.6248 or uncultured_Blautia_sp_ERR1022314.RAST.CDS.659

6. L-Glutamate 5-Semialdehyde Dehydratase (Spontaneous)
   L-Glutamate 5-semialdehyde -> 1-Pyrroline-5-carboxylate + Water + proton  (cytosol)

Subsystem: Urea cycle